# Inositol phosphate metabolism - Martelella mediterranea
KEGG pathway mmed00562
Organism: Martelella mediterranea (Prokaryotes > Bacteria > Alphaproteobacteria > Martelella)
Projected from a reference pathway through KEGG orthologs, so not all of it need apply to this organism.
Class: Metabolism > Carbohydrate metabolism

## Reactions
  1D-myo-Inositol 3-phosphate => myo-Inositol. 1D-myo-Inositol 3-phosphate + H2O <=> myo-Inositol + Orthophosphate (R01187, EC 3.1.3.25). Catalysed by myo-inositol-1(or 4)-monophosphatase: suhB_1 (Mame_00301), suhB_2 (Mame_01218), suhB_3 (Mame_01865), suhB_4 (Mame_01866), suhB_6 (Mame_03505).
  Inositol 1-phosphate => myo-Inositol. Inositol 1-phosphate + H2O <=> myo-Inositol + Orthophosphate (R01185, EC 3.1.3.25). Catalysed by myo-inositol-1(or 4)-monophosphatase: suhB_1, suhB_2, suhB_3, suhB_4, suhB_6.
  myo-Inositol <=> 2,4,6/3,5-Pentahydroxycyclohexanone. myo-Inositol + NAD+ <=> 2,4,6/3,5-Pentahydroxycyclohexanone + NADH + H+ (R01183, EC 1.1.1.18). Catalysed by myo-inositol 2-dehydrogenase / D-chiro-inositol 1-dehydrogenase: idhA (Mame_02148).
  2,4,6/3,5-Pentahydroxycyclohexanone <=> 3D-3,5/4-Trihydroxycyclohexane-1,2-dione. 2,4,6/3,5-Pentahydroxycyclohexanone <=> 3D-3,5/4-Trihydroxycyclohexane-1,2-dione + H2O (R02782, EC 4.2.1.44). Catalysed by inosose dehydratase: iolE_2 (Mame_02152).
  3D-3,5/4-Trihydroxycyclohexane-1,2-dione => 5-Deoxy-D-glucuronate. 3D-3,5/4-Trihydroxycyclohexane-1,2-dione + H2O <=> 5-Deoxy-D-glucuronate (R08603, EC 3.7.1.22). Catalysed by 3D-(3,5/4)-trihydroxycyclohexane-1,2-dione acylhydrolase (decyclizing): iolD (Mame_02151).
  5-Deoxy-D-glucuronate <=> 2-Deoxy-5-keto-D-gluconic acid (R08503, EC 5.3.1.30). Catalysed by 5-deoxy-glucuronate isomerase: iolB (Mame_02153).
  2-Deoxy-5-keto-D-gluconic acid => 2-Deoxy-5-keto-D-gluconic acid 6-phosphate. 2-Deoxy-5-keto-D-gluconic acid + ATP <=> 2-Deoxy-5-keto-D-gluconic acid 6-phosphate + ADP (R05661, EC 2.7.1.92). Catalysed by 5-dehydro-2-deoxygluconokinase: iolC (Mame_02150).
  3-Oxopropanoate => Acetyl-CoA. 3-Oxopropanoate + CoA + NAD+ <=> Acetyl-CoA + CO2 + NADH + H+ (R00705, EC 1.2.1.18, 1.2.1.27). Catalysed by malonate-semialdehyde dehydrogenase (acetylating) / methylmalonate-semialdehyde dehydrogenase: mmsA (Mame_02342).
  3-Oxopropanoate => Acetyl-CoA. 3-Oxopropanoate + CoA + NADP+ <=> Acetyl-CoA + CO2 + NADPH + H+ (R00706, EC 1.2.1.18). Catalysed by malonate-semialdehyde dehydrogenase (acetylating) / methylmalonate-semialdehyde dehydrogenase: mmsA.
  Glycerone phosphate => D-Glyceraldehyde 3-phosphate. D-Glyceraldehyde 3-phosphate <=> Glycerone phosphate (R01015, EC 5.3.1.1). Catalysed by triosephosphate isomerase (TIM): tpiA_2 (Mame_03459).
  myo-Inositol 4-phosphate => myo-Inositol. myo-Inositol 4-phosphate + H2O <=> myo-Inositol + Orthophosphate (R01186, EC 3.1.3.25). Catalysed by myo-inositol-1(or 4)-monophosphatase: suhB_1, suhB_2, suhB_3, suhB_4, suhB_6.
  1D-chiro-Inositol <=> 1-Keto-D-chiro-inositol. 1D-chiro-Inositol + NAD+ <=> 1-Keto-D-chiro-inositol + NADH + H+ (R09951, EC 1.1.1.369). Catalysed by myo-inositol 2-dehydrogenase / D-chiro-inositol 1-dehydrogenase: idhA.
